Organism: Homo sapiens

Components:
ARSB (Arylsulfatase B, UniProt P15848)
PCSK5 (Proprotein convertase subtilisin/kexin type 5, UniProt Q92824)

hu.MAP: huMAP3_01316.1
Evidence: machine learning method evidence used in automatic assertion (ECO:0008004)

Complex: Predicted complex ARSB-PCSK5
Complex Portal accession: CPX-13116